Organism: Denitrobaculum tricleocarpae. Proteins placed by automatic annotation (unreviewed entries).

Member: carnitine 3-dehydrogenase (EC 1.1.1.108). Genes: FKG95_23395 (A0A545TF58)
  carnitine + NAD(+) = 3-dehydrocarnitine + NADH + H(+) [RHEA:19265]

Pathway: carnitine metabolism (amine and polyamine metabolism) in Denitrobaculum tricleocarpae.
